Carbohydrate-active enzymes of one genome, by CAZy family (locus or protein name [GenBank protein]).
GlycosylTransferases (GT) in 3 proteins

GT2
  F536_00415 [ALA31358.1]
  F536_02715 [ALA31747.1]
  F536_00155 [ALA31312.1]

Name of this entry: Mycoplasmoides pneumoniae 39443.